RNA degradation - Shewanella mangrovisoli
KEGG pathway smay03018
Organism: Shewanella mangrovisoli (Prokaryotes > Bacteria > other Gammaproteobacteria > Shewanella)
Genes are placed on KEGG's reference pathway by orthology. The organism may not use every step.
Class: Genetic Information Processing > Folding, sorting and degradation

Genes:
rppH (K0H60_15240): RNA pyrophosphohydrolase [K08311; EC 3.6.1.-]
rne (K0H60_12970): ribonuclease E [K08300; EC 3.1.26.12]
rhlB (K0H60_02395): ATP-dependent RNA helicase RhlB [K03732; EC 5.6.2.7]
eno (K0H60_05945): phosphopyruvate hydratase [K01689; EC 4.2.1.11]
pnp (K0H60_05500): polyribonucleotide nucleotidyltransferase [K00962; EC 2.7.7.8]
K0H60_04330: DEAD/DEAH box helicase [K11927; EC 5.6.2.7]
K0H60_06215: DEAD/DEAH box helicase [K11927; EC 5.6.2.7]
K0H60_07430: DEAD/DEAH box helicase [K11927; EC 5.6.2.7]
K0H60_11670: DEAD/DEAH box helicase [K11927; EC 5.6.2.7]
K0H60_14725: DEAD/DEAH box helicase [K11927; EC 5.6.2.7]
K0H60_14970: DEAD/DEAH box helicase [K11927; EC 5.6.2.7]
rnr (K0H60_03805): ribonuclease R [K12573; EC 3.1.13.1]
K0H60_18005: DEAD/DEAH box helicase [K05592; EC 5.6.2.7]
K0H60_10150: RecQ family ATP-dependent DNA helicase [K03654; EC 5.6.2.4]
recQ (K0H60_18890): DNA helicase RecQ [K03654; EC 5.6.2.4]
rho (K0H60_02385): transcription termination factor Rho [K03628]
dnaK (K0H60_05070): molecular chaperone DnaK [K04043]
groL (K0H60_17865): chaperonin GroEL [K04077; EC 5.6.1.7]
hfq (K0H60_03295): RNA chaperone Hfq [K03666]
ppk1 (K0H60_11865): polyphosphate kinase 1 [K00937; EC 2.7.4.1]
K0H60_17050: polynucleotide adenylyltransferase PcnB [K00970; EC 2.7.7.19]
